One subsystem of EMBL GEMs Paracoccus saliphilus DSM 18447, a genome-scale metabolic model of Paracoccus saliphilus DSM 18447: 4 reactions and 8 genes.
The model file names no subsystems; reactions are grouped by the subsystem or pathway that their identifiers have in BiGG, VMH, KEGG or MetaCyc, so a group may be only a fragment of its pathway.

reaction | equation | compartment | EC | gene rule | PMID
Glutamine synthetase | ATP + L-Glutamate + Ammonium => ADP + L-Glutamine + H+ + Phosphate | cytosol | 6.3.1.2 | WP_076526747.1 or WP_076527819.1 or WP_076528173.1 | -
Glutamate synthase (NADPH) | 2-Oxoglutarate + L-Glutamine + H+ + NADPH => 2 L-Glutamate + NADP+ | cytosol | 1.4.1.13 | (WP_076524905.1 and WP_076524907.1) or (WP_076526005.1 and WP_076527744.1) | -
Glutamate dehydrogenase  NAD | L-Glutamate + H2O + NAD+ => 2-Oxoglutarate + H+ + NADH + Ammonium | cytosol | 1.4.1.4 | WP_076525261.1 | -
Glutamate dehydrogenase (NADP) | L-Glutamate + H2O + NADP+ <=> 2-Oxoglutarate + H+ + NADPH + Ammonium | cytosol | 1.4.1.4 | WP_076525261.1 | -

Genes: WP_076526747.1, WP_076527819.1, WP_076528173.1, WP_076525261.1, WP_076524905.1, WP_076524907.1, WP_076526005.1, WP_076527744.1

Subsystem: Glutamate metabolism